One subsystem of EMBL GEMs Pseudomonas jinjuensis JCM 21621, a genome-scale metabolic model of Pseudomonas jinjuensis JCM 21621: 36 reactions and 24 genes.
The model file names no subsystems; reactions are grouped by the subsystem or pathway that their identifiers have in BiGG, VMH, KEGG or MetaCyc, so a group may be only a fragment of its pathway.

1. 3-deoxy -D-manno-octulosonic -acid 8-phosphate synthase, EC 2.5.1.55
   D-Arabinose 5-phosphate + H2O + Phosphoenolpyruvate -> 3-Deoxy-D-manno-octulosonate 8-phosphate + Phosphate  (cytosol)
   Genes: WP_084310048.1

2. 3-deoxy-manno-octulosonate-8-phosphatase, EC 3.1.3.45
   H2O + 3-Deoxy-D-manno-octulosonate 8-phosphate -> 3-Deoxy-D-manno-2-octulosonate + Phosphate  (cytosol)
   Genes: WP_084315027.1

3. 3-deoxy-manno-octulosonate cytidylyltransferase, EC 2.7.7.38
   CTP + 3-Deoxy-D-manno-2-octulosonate -> CMP-3-deoxy-D-manno-octulosonate + Diphosphate  (cytosol)
   Genes: WP_084315327.1

4. 3-deoxy-D-manno-octulosonic acid transferase, EC 2.4.99.12
   CMP-3-deoxy-D-manno-octulosonate + 2,3,2'3'-Tetrakis(beta-hydroxymyristoyl)-D-glucosaminyl-1,6-beta-D-glucosamine 1,4'-bisphosphate -> CMP + H+ + KDO-lipid IV(A)  (cytosol)
   Genes: WP_084313959.1

5. 3-deoxy-D-manno-octulosonic acid transferase, EC 2.4.99.13
   CMP-3-deoxy-D-manno-octulosonate + KDO-lipid IV(A) -> CMP + H+ + KDO(2)-lipid IV(A)  (cytosol)
   Genes: WP_084313959.1

6. Endotoxin Synthesis (lauroyl transferase), EC 2.3.1.241
   Dodecanoyl-ACP (n-C12:0ACP) + KDO(2)-lipid IV(A) -> Acyl carrier protein + KDO(2)-lipid IV(A) with laurate  (cytosol)
   Genes: WP_084313075.1

7. UDP-N-acetylglucosamine acyltransferase, EC 2.3.1.129
   (R)-3-Hydroxytetradecanoyl-[acyl-carrier protein] + UDP-N-acetyl-D-glucosamine <-> Acyl carrier protein + UDP-3-O-(3-hydroxytetradecanoyl)-N-acetylglucosamine  (cytosol)
   Genes: WP_084310040.1 or (WP_084310040.1 and WP_084315350.1)

8. UDP-3-O-acetylglucosamine deacetylase, EC 3.5.1.108
   H2O + UDP-3-O-(3-hydroxytetradecanoyl)-N-acetylglucosamine -> Acetate + UDP-3-O-(3-hydroxytetradecanoyl)-D-glucosamine  (cytosol)
   Genes: WP_084309442.1

9. UDP-3-O-(3-hydroxymyristoyl)glucosamine acyltransferase, EC 2.3.1.191
   (R)-3-Hydroxytetradecanoyl-[acyl-carrier protein] + UDP-3-O-(3-hydroxytetradecanoyl)-D-glucosamine -> Acyl carrier protein + H+ + UDP-2,3-bis(3-hydroxytetradecanoyl)glucosamine  (cytosol)
   Genes: WP_090415999.1

10. Lipid A disaccaride synthase, EC 2.4.1.182
   2,3-Bis(3-hydroxytetradecanoyl)-beta-D-glucosaminyl 1-phosphate + UDP-2,3-bis(3-hydroxytetradecanoyl)glucosamine -> H+ + Lipid A Disaccharide + UDP  (cytosol)
   Genes: WP_084310041.1

11. Tetraacyldisaccharide 4'kinase, EC 2.7.1.130
   ATP + Lipid A Disaccharide -> ADP + H+ + 2,3,2'3'-Tetrakis(beta-hydroxymyristoyl)-D-glucosaminyl-1,6-beta-D-glucosamine 1,4'-bisphosphate  (cytosol)
   Genes: WP_084315323.1

12. UDP-sugar hydrolase, EC 3.6.1.54
   H2O + UDP-2,3-bis(3-hydroxytetradecanoyl)glucosamine -> 2 H+ + 2,3-Bis(3-hydroxytetradecanoyl)-beta-D-glucosaminyl 1-phosphate + UMP  (cytosol)
   Genes: WP_084310415.1

13. Endotoxin Synthesis (myristoyl transferase), EC 2.3.1.243
   KDO(2)-lipid IV(A) with laurate + Myristoyl-ACP (n-C14:0ACP) -> Acyl carrier protein + KDO(2)-lipid (A)  (cytosol)

14. Heptosyltransferase I (LPS core synthesis), EC 2.4
   ADP-L-glycero-D-manno-heptose + KDO(2)-lipid (A) -> ADP + H+ + Heptosyl-kdo2-lipidA  (cytosol)
   Genes: WP_084313939.1

15. Heptosyltransferase II (LPS core synthesis), EC 2
   ADP-L-glycero-D-manno-heptose + Heptosyl-kdo2-lipidA -> ADP + H+ + Heptosyl-heptosyl-kdo2-lipidA  (cytosol)
   Genes: WP_084313938.1

16. LPS heptose kinase I (LPS core synthesis)
   ATP + Heptosyl-heptosyl-kdo2-lipidA -> ADP + H+ + Phospho-heptosyl-heptosyl-kdo2-lipidA  (cytosol)
   Genes: WP_084313941.1

17. Heptosyltransferase III (LPS core synthesis)
   ADP-L-glycero-D-manno-heptose + Phospho-heptosyl-heptosyl-kdo2-lipidA -> ADP + H+ + Heptosyl-phospho-heptosyl-heptosyl-kdo2-lipidA  (cytosol)

18. LPS heptose kinase II (LPS core synthesis)
   ATP + Heptosyl-phospho-heptosyl-heptosyl-kdo2-lipidA -> ADP + H+ + Phospho-heptosyl-phospho-heptosyl-heptosyl-kdo2-lipidA  (cytosol)

19. 3-deoxy-D-manno-octulosonic acid transferase III (LPS core biosynthesis)
   CMP-3-deoxy-D-manno-octulosonate + Phospho-heptosyl-phospho-heptosyl-heptosyl-kdo2-lipidA -> CMP + H+ + Kdo-phospho-heptosyl-phospho-heptosyl-heptosyl-kdo2-lipidA  (cytosol)

20. Rhamnosyltransferase I (LPS core biosynthesis)
   DTDP-L-rhamnose + Kdo-phospho-heptosyl-phospho-heptosyl-heptosyl-kdo2-lipidA -> DTDP + H+ + Inner core oligosaccharide lipid A (E coli)  (cytosol)

21. Glucosyltransferase I (LPS core synthesis)
   Inner core oligosaccharide lipid A (E coli) + UDPglucose -> Glucosyl-inner core oligosaccharide lipid A + H+ + UDP  (cytosol)
   Genes: WP_084313940.1

22. Galactosyltransferase I (LPS core synthesis)
   Glucosyl-inner core oligosaccharide lipid A + UDPglucose -> Galactosyl-glucosyl-inner core oligosaccharide lipid A + H+ + UDP  (cytosol)

23. Glucosyltransferase II (LPS core synthesis)
   Galactosyl-glucosyl-inner core oligosaccharide lipid A + UDPglucose -> Glucosyl-galactosyl-glucosyl-inner core oligosaccharide lipid A + H+ + UDP  (cytosol)

24. Glucosyltransferase III (LPS core synthesis)
   Glucosyl-galactosyl-glucosyl-inner core oligosaccharide lipid A + UDPglucose -> Glucosyl-glucosyl-galactosyl-glucosyl-inner core oligosaccharide lipid A + H+ + UDP  (cytosol)

25. Heptosyltransferase IV (LPS core synthesis), EC 2.4.1.56
   ADP-L-glycero-D-manno-heptose + Glucosyl-glucosyl-galactosyl-glucosyl-inner core oligosaccharide lipid A -> ADP + Core oligosaccharide lipid A + H+  (cytosol)

26. Core oligosaccharide lipid A transport via ABC system (periplasm)
   ATP [cytosol] + Core oligosaccharide lipid A [cytosol] + H2O [cytosol] -> ADP [cytosol] + H+ [cytosol] + Phosphate [cytosol] + Core oligosaccharide lipid A [periplasm]
   Genes: WP_084309504.1

27. Core oligosaccharide lipid A transport via vector (periplasm to extracellular)
   Core oligosaccharide lipid A [periplasm] -> Core oligosaccharide lipid A [extracellular space]

28. Lipid A transport via ABC system (periplasm)
   ATP [cytosol] + H2O [cytosol] + KDO(2)-lipid (A) [cytosol] -> ADP [cytosol] + H+ [cytosol] + Phosphate [cytosol] + KDO(2)-lipid (A) [periplasm]
   Genes: WP_084309504.1 or WP_084311294.1

29. Phosphoethanolamine transferase (c-C16:1)
   KDO(2)-lipid (A) + Phosphatidylethanolamine (dihexadec-9enoyl, n-C16:1) -> 1,2-Diacyl-sn-glycerol (dihexadec-9-enoyl, n-C16:1) + Phosphoethanolamine KDO(2)-lipid (A)  (periplasm)
   Genes: WP_084312267.1

30. Phosphoethanolamine lipid A transport via vector (periplasm to extracellular)
   Phosphoethanolamine KDO(2)-lipid (A) [periplasm] -> Phosphoethanolamine KDO(2)-lipid (A) [extracellular space]

31. Phosphoethanolamine transferase (c-C16:1)
   KDO(2)-lipid (A) + Phosphatidylethanolamine (dioctadec-11-enoyl, n-C18:1) -> 1,2-Diacyl-sn-glycerol (dioctadec-11-enoyl, n-C18:1) + Phosphoethanolamine KDO(2)-lipid (A)  (periplasm)
   Genes: WP_084312267.1

32. Sedoheptulose 7-phosphate isomerase, EC 5.3.1.28
   Sedoheptulose 7-phosphate -> D-Glycero-D-manno-heptose 7-phosphate  (cytosol)
   Genes: WP_084309425.1 or WP_084311981.1

33. D-glycero-D-manno-heptose 7-phosphate kinase
   ATP + D-Glycero-D-manno-heptose 7-phosphate -> ADP + D-Glycero-D-manno-heptose 1,7-bisphosphate + H+  (cytosol)
   Genes: WP_084313952.1

34. D-glycero-D-manno-heptose 1,7-bisphosphate phosphatase
   D-Glycero-D-manno-heptose 1,7-bisphosphate + H2O -> D-Glycero-D-manno-heptose 1-phosphate + Phosphate  (cytosol)
   Genes: WP_084315336.1

35. D-glycero-D-manno-hepose 1-phosphate adenyltransferase, EC 2.7.7.70
   ATP + D-Glycero-D-manno-heptose 1-phosphate + H+ -> ADP-D-glycero-D-manno-heptose + Diphosphate  (cytosol)
   Genes: WP_084313952.1

36. ADP-D-glycero-D-manno-heptose epimerase, EC 5.1.3.20
   ADP-D-glycero-D-manno-heptose -> ADP-L-glycero-D-manno-heptose  (cytosol)
   Genes: WP_084309930.1

Genes: WP_084309930.1, WP_084309504.1, WP_084313075.1, WP_084313940.1, WP_084313952.1, WP_084315336.1, WP_084313941.1, WP_084313939.1, WP_084313938.1, WP_084315327.1, WP_084315027.1, WP_084310048.1, WP_084311294.1, WP_084310041.1, WP_084313959.1, WP_084312267.1, WP_084309425.1, WP_084311981.1, WP_084315323.1, WP_090415999.1, WP_084310040.1, WP_084315350.1, WP_084309442.1, WP_084310415.1

Subsystem: Lipopolysaccharide Biosynthesis / Recycling